AGORA2 Bacteroides salyersiae CL02T12C01: Propanoate metabolism
Organism: Bacteroides salyersiae CL02T12C01
12 reactions and 30 genes.

1. Acetoacetyl Coenzyme A:Acetate Coa-Transferase, EC 6.2.1.16
   Acetoacetate + ATP + CoA -> Acetoacetyl-CoA + AMP + Diphosphate  (cytosol)
   Genes: unknown gene and (HMPREF1071_RS20570 or HMPREF1071_RS13180 or HMPREF1071_RS09130 or WP_007479085.1 or RB604_RS00055 or WP_005932357.1 or HMPREF1071_RS06235 or HMPREF1071_RS13895 or RB604_RS13370)
   Rhea 16120; KEGG R01357; MetaNetX MNXR95136

2. ATP:branched-chain-fatty-acid 1-phosphotransferase
   ATP + H+ + Isobutyrate, 2-Methylpropanoate <-> 2-Methylpropanoyl phosphate + ADP  (cytosol)
   Genes: WP_005926433.1 or RB604_RS17450

3. 2-Methylisocitrate Dehydratase, EC 4.2.1.99
   (Z)-but-2-ene-1,2,3-tricarboxylate + H2O <-> (2S,3R)-3-hydroxybutane-1,2,3-tricarboxylate  (cytosol)
   Genes: HMPREF1071_RS20145 or WP_007482082.1
   MetaNetX MNXR3548

4. Methylmalonyl-CoA mutase, EC 5.4.99.2
   Succinyl-CoA <-> (R)-methylmalonyl-CoA(5-)  (cytosol)
   Genes: WP_007482178.1 or HMPREF1071_RS20835 or HMPREF1071_RS20830
   MetaNetX MNXR3604

5. methylmalonyl-CoA epimerase, EC 5.1.99.1
   (R)-methylmalonyl-CoA(5-) <-> (S)-methylmalonyl-CoA(5-)  (cytosol)
   Genes: HMPREF1071_RS17170 or mce
   MetaNetX MNXR83385

6. S 2 Methyl 3 oxopropanoyl CoA pyruvate carboxyltransferase
   (S)-methylmalonyl-CoA(5-) + Pyruvate <-> Oxaloacetate + Propanoyl-CoA  (cytosol)
   Genes: pyrB or HMPREF1071_RS14520
   MetaNetX MNXR84576

7. Malonyl CoA pyruvate carboxytransferase
   Malonyl-CoA + Pyruvate <-> Acetyl-CoA + Oxaloacetate  (cytosol)
   Genes: HMPREF1071_RS14520 or pyrB
   MetaNetX MNXR14578

8. Propanoyl-CoA:acetyl-CoA C-acyltransferase
   choloyl-CoA(4-) + Propanoyl-CoA <-> 3alpha,7alpha,12alpha-trihydroxy-24-oxo-5beta-cholestan-26-oyl-CoA(4-) + CoA  (cytosol)
   Genes: RB604_RS07465 or HMPREF1071_RS04010 or HMPREF1071_RS18385

9. Phosphate acetyltransferase, EC 2.3.1.8
   phosphate + Propanoyl-CoA -> CoA + Propanoyl phosphate  (cytosol)
   Genes: pta or HMPREF1071_RS05810
   MetaNetX MNXR4501

10. Propionate kinase, EC 2.7.2.1
   ADP + Propanoyl phosphate <-> ATP + Propionate  (cytosol)
   Genes: RB604_RS06355 or HMPREF1071_RS05805
   MetaNetX MNXR4375

11. 3-Oxopropanoate:NADP+ oxidoreductase (decarboxylating, CoA-acetylating)
   CoA + 3-oxopropanoate + NADP+ <-> H+ + Malonyl-CoA + NADPH  (cytosol)
   Genes: HMPREF1071_RS05950 or RB604_RS06215
   MetaNetX MNXR8994

12. 2-Oxobutanoate formate lyase, EC 2.3.1.54
   2-Oxobutanoate + CoA -> Formate + Propanoyl-CoA  (cytosol)
   Genes: HMPREF1071_RS11380
   MetaNetX MNXR3938

Genes: HMPREF1071_RS20570, HMPREF1071_RS13180, HMPREF1071_RS09130, WP_007479085.1, RB604_RS00055, WP_005932357.1, HMPREF1071_RS06235, HMPREF1071_RS13895, RB604_RS13370, WP_005926433.1, RB604_RS17450, HMPREF1071_RS14520, pyrB, HMPREF1071_RS20145, WP_007482082.1, HMPREF1071_RS17170, mce, WP_007482178.1, HMPREF1071_RS20835, HMPREF1071_RS20830, HMPREF1071_RS05950, RB604_RS06215, HMPREF1071_RS11380, RB604_RS06355, HMPREF1071_RS05805, RB604_RS07465, HMPREF1071_RS04010, HMPREF1071_RS18385, pta, HMPREF1071_RS05810